Organism: Paenibacillus donghaensis. Proteins placed by automatic annotation (unreviewed entries).

Sub-pathway: 2-oxobutanoate from L-threonine
Step 1 of 1: threonine ammonia-lyase (EC 4.3.1.19). Genes: ilvA (B9T62_35635, A0A2Z2KPE3)
  L-threonine = 2-oxobutanoate + NH4(+) [RHEA:22108]

Sub-pathway: 2-oxobutanoate from pyruvate
Step 1 of 3: (R)-citramalate synthase (EC 2.3.3.21). Genes: B9T62_07595 (A0A2Z2K4E7)
  pyruvate + acetyl-CoA + H2O = (3R)-citramalate + CoA + H(+) [RHEA:19045]

Sub-pathway: L-isoleucine from 2-oxobutanoate
Step 1 of 4: acetolactate synthase (EC 2.2.1.6). Genes: ilvB (B9T62_01765, A0A2Z2K562), B9T62_01770 (A0A2Z2KIS0)
  2 pyruvate + H(+) = (2S)-2-acetolactate + CO2 [RHEA:25249]
Step 2 of 4: ketol-acid reductoisomerase (NADP(+)) (EC 1.1.1.86); ketol-acid reductoisomerase [NAD(P)(+)] (EC 1.1.1.383). Genes: ilvC (B9T62_01775, A0A2Z2KM05)
  (2R)-2,3-dihydroxy-3-methylbutanoate + NADP(+) = (2S)-2-acetolactate + NADPH + H(+) [RHEA:22068]
  (2R,3R)-2,3-dihydroxy-3-methylpentanoate + NADP(+) = (S)-2-ethyl-2-hydroxy-3-oxobutanoate + NADPH + H(+) [RHEA:13493]
Step 3 of 4: dihydroxy-acid dehydratase (EC 4.2.1.9). Genes: ilvD (B9T62_03595, A0A2Z2K5R1)
  (2R,3R)-2,3-dihydroxy-3-methylpentanoate = (S)-3-methyl-2-oxopentanoate + H2O [RHEA:27694]
  (2R)-2,3-dihydroxy-3-methylbutanoate = 3-methyl-2-oxobutanoate + H2O [RHEA:24809]
Step 4 of 4: branched-chain-amino-acid transaminase (EC 2.6.1.42). Genes: ilvE (B9T62_24995, A0A2Z2KV80)
  L-leucine + 2-oxoglutarate = 4-methyl-2-oxopentanoate + L-glutamate [RHEA:18321]
  L-isoleucine + 2-oxoglutarate = (S)-3-methyl-2-oxopentanoate + L-glutamate [RHEA:24801]
  L-valine + 2-oxoglutarate = 3-methyl-2-oxobutanoate + L-glutamate [RHEA:24813]

Pathway: L-isoleucine biosynthesis (amino-acid biosynthesis) in Paenibacillus donghaensis.
